Terpenoid backbone biosynthesis in Actinomyces timonensis DSM 23838
Subsystem of AGORA2 Actinomyces timonensis DSM 23838, a genome-scale metabolic model of Actinomyces timonensis DSM 23838, version 2.01. It holds 15 reactions and 8 genes.

1. 1-deoxy-D-xylulose 5-phosphate synthase (DXPS), EC 4.1.3.37
   Glyceraldehyde 3-phosphate + H+ + Pyruvate -> CO2 + 1-deoxy-D-xylulose 5-phosphate  (cytosol)
   Genes: A1QA_RS0109765

2. 1-deoxy-D-xylulose reductoisomerase, reversible (DXPRIr), EC 1.1.1.267
   1-deoxy-D-xylulose 5-phosphate + H+ + NADPH <-> 2-C-methyl-D-erythritol 4-phosphate + NADP+  (cytosol)
   Genes: A1QA_RS0100625

3. 2-C-methyl-D-erythritol 4-phosphate cytidylyltransferase (MEPCT), EC 2.7.7.60
   2-C-methyl-D-erythritol 4-phosphate + CTP + H+ -> 4-(cytidine 5-diphospho)-2-C-methyl-D-erythritol + Diphosphate  (cytosol)
   Genes: A1QA_RS0103755

4. 4-(cytidine 5-diphospho)-2-C-methyl-D-erythritol kinase (CDPMEK), EC 2.7.1.148
   4-(cytidine 5-diphospho)-2-C-methyl-D-erythritol + ATP -> 2-phospho-4-(cytidine 5-diphospho)-2-C-methyl-D-erythritol + ADP + H+  (cytosol)
   Genes: A1QA_RS0110360

5. 2-C-methyl-D-erythritol 2,4-cyclodiphosphate synthase (MECDPS), EC 4.6.1.12
   2-phospho-4-(cytidine 5-diphospho)-2-C-methyl-D-erythritol -> 2-C-methyl-D-erythritol 2,4-cyclodiphosphate + CMP  (cytosol)
   Genes: A1QA_RS0106125

6. 2C-methyl-D-erythritol 2,4 cyclodiphosphate dehydratase (MECDPDH2), EC 1.17.7.1
   2-C-methyl-D-erythritol 2,4-cyclodiphosphate + NADH -> 1-hydroxy-2-methyl-2-(E)-butenyl 4-diphosphate + H2O + NAD+  (cytosol)
   Genes: A1QA_RS0100610

7. 1-hydroxy-2-methyl-2-(E)-butenyl 4-diphosphate reductase (dmpp) (DMPPS), EC 1.17.1.2
   1-hydroxy-2-methyl-2-(E)-butenyl 4-diphosphate + H+ + NADH -> Dimethylallyl diphosphate + H2O + NAD+  (cytosol)
   Genes: A1QA_RS0110750

8. 4-hydroxy-3-methylbut-2-enyl diphosphate reductase (NADP), reversible (DMPPS2r), EC 1.17.1.2
   1-hydroxy-2-methyl-2-(E)-butenyl 4-diphosphate + H+ + NADPH <-> Dimethylallyl diphosphate + H2O + NADP+  (cytosol)
   Genes: A1QA_RS0110750

9. 1-hydroxy-2-methyl-2-(E)-butenyl 4-diphosphate reductase (ipdp) (IPDPS), EC 1.17.1.2
   1-hydroxy-2-methyl-2-(E)-butenyl 4-diphosphate + H+ + NADH -> H2O + Isopentenyl diphosphate + NAD+  (cytosol)
   Genes: A1QA_RS0110750

10. geranylgeranyltranstransferase (GGTT), EC 2.5.1.81
   2-trans,6-trans,10-trans-geranylgeranyl diphosphate(3-) + Isopentenyl diphosphate -> all-trans-Pentaprenyl diphosphate + Diphosphate  (cytosol)
   Genes: A1QA_RS0111185

11. trans-pentaprenyltranstransferase (PPTT), EC 2.5.1.90
   Isopentenyl diphosphate + all-trans-Pentaprenyl diphosphate -> all-trans-Hexaprenyl diphosphate + Diphosphate  (cytosol)
   Genes: A1QA_RS0111185

12. trans-hexaprenyltranstransferase (HEXTT), EC 2.5.1.30
   all-trans-Hexaprenyl diphosphate + Isopentenyl diphosphate -> all-trans-Heptaprenyl diphosphate + Diphosphate  (cytosol)
   Genes: A1QA_RS0111185

13. all-trans-Heptaprenyltransferase (HETT), EC 2.5.1.90
   all-trans-Heptaprenyl diphosphate + Isopentenyl diphosphate -> all-trans-Octaprenyl diphosphate + Diphosphate  (cytosol)
   Genes: A1QA_RS0111185

14. All-trans-Octaprenyltransferase (OCTT)
   Isopentenyl diphosphate + all-trans-Octaprenyl diphosphate -> all-trans-Nonaprenyl diphosphate; solanesyl diphosphate + Diphosphate  (cytosol)
   Genes: A1QA_RS0111185

15. isopentenyl-diphosphateNAD(P)+ oxidoreductase (IPDPS2), EC 1.17.1.2
   1-hydroxy-2-methyl-2-(E)-butenyl 4-diphosphate + H+ + NADPH -> H2O + Isopentenyl diphosphate + NADP+  (cytosol)
   Genes: A1QA_RS0110750

Genes: A1QA_RS0110360, A1QA_RS0110750, A1QA_RS0100625, A1QA_RS0109765, A1QA_RS0111185, A1QA_RS0100610, A1QA_RS0106125, A1QA_RS0103755